Organism: Homo sapiens

Predicted complexes listed under this subunit:
- [this subunit], CCDC91 [hu.MAP]
- GGT5, [this subunit], CCDC91 [hu.MAP2]

Subunit: MVK